L-arginine biosynthesis in Microvirga vignae

Class: Amino-acid biosynthesis. Proteins placed by automatic annotation (unreviewed entries).

Sub-pathway: N(2)-acetyl-L-ornithine from L-glutamate
Step 1 of 4: amino-acid N-acetyltransferase (EC 2.3.1.1); glutamate N-acetyltransferase (EC 2.3.1.35). Genes: argJ (AA309_04680, A0A0H1RGN0)
  L-glutamate + acetyl-CoA = N-acetyl-L-glutamate + CoA + H(+) [RHEA:24292]
  N(2)-acetyl-L-ornithine + L-glutamate = N-acetyl-L-glutamate + L-ornithine [RHEA:15349]
Step 2 of 4: acetylglutamate kinase (EC 2.7.2.8). Genes: argB (AA309_03760, A0A0H1RGN2)
  N-acetyl-L-glutamate + ATP = N-acetyl-L-glutamyl 5-phosphate + ADP [RHEA:14629]
Step 3 of 4: N-acetyl-gamma-glutamyl-phosphate reductase (EC 1.2.1.38). Genes: argC (AA309_15100, A0A0H1RB34)
  N-acetyl-L-glutamate 5-semialdehyde + phosphate + NADP(+) = N-acetyl-L-glutamyl 5-phosphate + NADPH + H(+) [RHEA:21588]
Step 4 of 4: acetylornithine transaminase (EC 2.6.1.11). Genes: argD (AA309_12115, A0A0H1RDF5)
  N(2)-acetyl-L-ornithine + 2-oxoglutarate = N-acetyl-L-glutamate 5-semialdehyde + L-glutamate [RHEA:18049]

Sub-pathway: carbamoyl phosphate from bicarbonate
Step 1 of 1: carbamoyl-phosphate synthase (glutamine-hydrolyzing) (EC 6.3.5.5). Genes: carA (AA309_07015, A0A0H1RFG8)
  hydrogencarbonate + L-glutamine + 2 ATP + H2O = carbamoyl phosphate + L-glutamate + 2 ADP + phosphate + 2 H(+) [RHEA:18633]
  L-glutamine + H2O = L-glutamate + NH4(+) [RHEA:15889]
Step 1 of 1: carbamoyl-phosphate synthase (glutamine-hydrolyzing) (EC 6.3.5.5); carbamoyl-phosphate synthase (ammonia) (EC 6.3.4.16). Genes: carB (AA309_06980, A0A0H1REZ2)
  hydrogencarbonate + L-glutamine + 2 ATP + H2O = carbamoyl phosphate + L-glutamate + 2 ADP + phosphate + 2 H(+) [RHEA:18633]
  hydrogencarbonate + NH4(+) + 2 ATP = carbamoyl phosphate + 2 ADP + phosphate + 2 H(+) [RHEA:18029]

Sub-pathway: L-arginine from L-ornithine and carbamoyl phosphate
Step 2 of 3: argininosuccinate synthase (EC 6.3.4.5). Genes: argG (AA309_06400, A0A0H1RFU3)
  L-citrulline + L-aspartate + ATP = 2-(N(omega)-L-arginino)succinate + AMP + diphosphate + H(+) [RHEA:10932]
Step 3 of 3: argininosuccinate lyase (EC 4.3.2.1). Genes: argH (AA309_27610, A0A0H1R4R1), argH (AA309_24300, A0A0H1R763), argH (AA309_04045, A0A0H1RP69)
  2-(N(omega)-L-arginino)succinate = fumarate + L-arginine [RHEA:24020]

Not placed at a step:
Other members. Genes: AA309_25005 (A0A0H1R5Z3)
